5-phospho-alpha-D-ribose 1-diphosphate biosynthesis in Intrasporangium calvum DSM 43043

Class: Metabolic intermediate biosynthesis. Proteins placed by automatic annotation (unreviewed entries).

Sub-pathway: 5-phospho-alpha-D-ribose 1-diphosphate from D-ribose 5-phosphate (route I)
Step 1 of 1: ribose-phosphate diphosphokinase (EC 2.7.6.1). Genes: prs (Intca_0923, E6SCA4)
  D-ribose 5-phosphate + ATP = 5-phospho-alpha-D-ribose 1-diphosphate + AMP + H(+) [RHEA:15609]
